One subsystem of AGORA2 Klebsiella pneumoniae ERR2221118, a genome-scale metabolic model of Klebsiella pneumoniae ERR2221118, version 2.01: 35 reactions and 59 genes.
Reactions are grouped by the subsystem they have in other AGORA2 strains.

1. 6-phospho-beta-glucosidase, EC 3.2.1.86
   H2O + Salicin 6-phosphate => 2-(Hydroxymethyl)phenol + D-Glucose 6-phosphate  (cytoplasm)
   Genes: ERR2221118.contigs.RAST.CDS.3860 or ERR2221118.contigs.RAST.CDS.3296 or ERR2221118.contigs.RAST.CDS.5699 or ERR2221118.contigs.RAST.CDS.4658 or ERR2221118.contigs.RAST.CDS.1787 or ERR2221118.contigs.RAST.CDS.1235 or ERR2221118.contigs.RAST.CDS.1720
   MetaNetX MNXR68225

2. alpha-D-Glucose 6-phosphate ketol-isomerase, EC 5.3.1.9
   D-Glucose 6-phosphate <=> beta-D-glucose 6-phosphate  (cytoplasm)
   Genes: ERR2221118.contigs.RAST.CDS.1612
   MetaNetX MNXR69084

3. beta-D-Glucose 6-phosphate ketol-isomerase, EC 5.3.1.9
   beta-D-glucose 6-phosphate <=> D-Fructose 6-phosphate  (cytoplasm)
   Genes: ERR2221118.contigs.RAST.CDS.1612
   MetaNetX MNXR82946

4. Phosphofructokinase, EC 2.7.1.11
   ATP + D-Fructose 6-phosphate => ADP + D-Fructose 1,6-bisphosphate + H+  (cytoplasm)
   Genes: ERR2221118.contigs.RAST.CDS.3483 or ERR2221118.contigs.RAST.CDS.1474 or ERR2221118.contigs.RAST.CDS.1397
   MetaNetX MNXR102507

5. Fructose-Bisphosphate Aldolase, EC 4.1.2.13
   D-Fructose 1,6-bisphosphate <=> Dihydroxyacetone phosphate + Glyceraldehyde 3-phosphate  (cytoplasm)
   Genes: ERR2221118.contigs.RAST.CDS.5721 or ERR2221118.contigs.RAST.CDS.5318 or ERR2221118.contigs.RAST.CDS.4692
   Rhea 14732; KEGG R01068; MetaNetX MNXR99459

6. Triose-Phosphate Isomerase, EC 5.3.1.1
   Dihydroxyacetone phosphate <=> Glyceraldehyde 3-phosphate  (cytoplasm)
   Genes: ERR2221118.contigs.RAST.CDS.572 or ERR2221118.contigs.RAST.CDS.4178 or ERR2221118.contigs.RAST.CDS.4919
   KEGG R01015; MetaNetX MNXR104918

7. Glyceraldehyde-3-Phosphate Dehydrogenase, EC 1.2.1.12, 1.2.1.59
   Glyceraldehyde 3-phosphate + NAD+ + phosphate <=> 3-Phospho-D-glyceroyl phosphate + H+ + NADH  (cytoplasm)
   Genes: ERR2221118.contigs.RAST.CDS.2017 or ERR2221118.contigs.RAST.CDS.2871 or ERR2221118.contigs.RAST.CDS.3742
   Rhea 10303; KEGG R01061; MetaNetX MNXR100040

8. Acylphosphatase, EC 3.6.1.7
   3-Phospho-D-glyceroyl phosphate + H2O => 3-Phospho-D-glycerate + H+ + phosphate  (cytoplasm)
   Genes: ERR2221118.contigs.RAST.CDS.3139
   KEGG R01515; MetaNetX MNXR95410

9. Phosphoglycerate Kinase, EC 2.7.2.3
   3-Phospho-D-glycerate + ATP <=> 3-Phospho-D-glyceroyl phosphate + ADP  (cytoplasm)
   Genes: ERR2221118.contigs.RAST.CDS.5722
   Rhea 14804; KEGG R01512; MetaNetX MNXR102538

10. Phosphoglycerate Mutase, EC 5.4.2.1, 5.4.2.11, 5.4.2.12
   D-Glycerate 2-phosphate <=> 3-Phospho-D-glycerate  (cytoplasm)
   Genes: ERR2221118.contigs.RAST.CDS.250 or ERR2221118.contigs.RAST.CDS.5070 or ERR2221118.contigs.RAST.CDS.4974 or ERR2221118.contigs.RAST.CDS.4869
   Rhea 15904; KEGG R01518; MetaNetX MNXR102547

11. Fructose-Bisphosphatase, EC 3.1.3.11
   D-Fructose 1,6-bisphosphate + H2O => D-Fructose 6-phosphate + phosphate  (cytoplasm)
   Genes: ERR2221118.contigs.RAST.CDS.4915 or ERR2221118.contigs.RAST.CDS.1211
   MetaNetX MNXR99465

12. Glucose-6-Phosphate Isomerase, EC 5.3.1.9
   D-Glucose 6-phosphate <=> D-Fructose 6-phosphate  (cytoplasm)
   Genes: ERR2221118.contigs.RAST.CDS.1612
   MetaNetX MNXR102535

13. Phosphoglucomutase, EC 5.4.2.2, 5.4.2.5, 5.4.2.8
   D-Glucose 1-phosphate <=> D-Glucose 6-phosphate  (cytoplasm)
   Genes: ERR2221118.contigs.RAST.CDS.2635
   KEGG R08639; MetaNetX MNXR102548

14. Salicin 6 phosphate glucohydrolase, EC 3.2.1.86
   H2O + Salicin 6-phosphate => 2-(Hydroxymethyl)phenol + beta-D-glucose 6-phosphate  (cytoplasm)
   Genes: ERR2221118.contigs.RAST.CDS.4373 or ERR2221118.contigs.RAST.CDS.5699 or ERR2221118.contigs.RAST.CDS.3296 or ERR2221118.contigs.RAST.CDS.3860 or ERR2221118.contigs.RAST.CDS.1720 or ERR2221118.contigs.RAST.CDS.1235 or ERR2221118.contigs.RAST.CDS.4658 or ERR2221118.contigs.RAST.CDS.1787
   MetaNetX MNXR54928

15. Arbutin 6-phosphate glucohydrolase, EC 3.2.1.86
   Arbutin 6-phosphate + H2O => D-Glucose 6-phosphate + Hydroquinone  (cytoplasm)
   Genes: ERR2221118.contigs.RAST.CDS.3296 or ERR2221118.contigs.RAST.CDS.3860 or ERR2221118.contigs.RAST.CDS.5699 or ERR2221118.contigs.RAST.CDS.1787 or ERR2221118.contigs.RAST.CDS.4658 or ERR2221118.contigs.RAST.CDS.1235 or ERR2221118.contigs.RAST.CDS.1720
   MetaNetX MNXR80352

16. Arbutin 6-phosphate glucohydrolase, EC 3.2.1.86
   Arbutin 6-phosphate + H2O => beta-D-glucose 6-phosphate + Hydroquinone  (cytoplasm)
   Genes: ERR2221118.contigs.RAST.CDS.4373 or ERR2221118.contigs.RAST.CDS.1235 or ERR2221118.contigs.RAST.CDS.1720 or ERR2221118.contigs.RAST.CDS.1787 or ERR2221118.contigs.RAST.CDS.4658 or ERR2221118.contigs.RAST.CDS.5699 or ERR2221118.contigs.RAST.CDS.3296 or ERR2221118.contigs.RAST.CDS.3860
   MetaNetX MNXR79708

17. alcohol dehydrogenase (ethanol), EC 1.1.1.1, 1.1.1.71
   Ethanol + NAD+ <=> Acetaldehyde + H+ + NADH  (cytoplasm)
   Genes: ERR2221118.contigs.RAST.CDS.5149 or ERR2221118.contigs.RAST.CDS.2103 or ERR2221118.contigs.RAST.CDS.4777 or ERR2221118.contigs.RAST.CDS.3502 or ERR2221118.contigs.RAST.CDS.565 or ERR2221118.contigs.RAST.CDS.4938 or ERR2221118.contigs.RAST.CDS.72 or ERR2221118.contigs.RAST.CDS.846
   Rhea 25293; KEGG R00754; MetaNetX MNXR95725

18. Aldehyde Dehydrogenase (Acetaldehyde, NAD), EC 1.2.1.3, 1.2.1.5
   Acetaldehyde + H2O + NAD+ => Acetate + 2 H+ + NADH  (cytoplasm)
   Genes: ERR2221118.contigs.RAST.CDS.4313 or ERR2221118.contigs.RAST.CDS.749 or ERR2221118.contigs.RAST.CDS.1333
   Rhea 25297; KEGG R00710; MetaNetX MNXR95749

19. Acetyl Coenzyme A Synthetase, EC 6.2.1.1
   Acetate + ATP + CoA => Acetyl-CoA + AMP + Diphosphate  (cytoplasm)
   Genes: ERR2221118.contigs.RAST.CDS.1539
   Rhea 23179; KEGG R00235; MetaNetX MNXR95413

20. pyruvate dehydrogenase (dihydrolipoamide) reversible, EC 2.3.1.12
   S-Acetyldihydrolipoamide + CoA <=> Acetyl-CoA + dihydrolipoamide  (cytoplasm)
   Genes: ERR2221118.contigs.RAST.CDS.5444 or ERR2221118.contigs.RAST.CDS.3035
   MetaNetX MNXR55828

21. pyruvate dehydrogenase (dihydrolipoamide dehydrogenase), EC 1.8.1.4
   dihydrolipoamide + NAD+ => H+ + lipoamide + NADH  (cytoplasm)
   Genes: ERR2221118.contigs.RAST.CDS.3034
   MetaNetX MNXR55548

22. Thiamin diphosphate carboxylase
   Acetaldehyde + Thiamine diphosphate <=> Hydroxy ethyl Thiamin diphosphate  (cytoplasm)
   Genes: ERR2221118.contigs.RAST.CDS.3375
   MetaNetX MNXR73687

23. aldehyde dehydrogenase D glyceraldehyde NAD
   D-Glyceraldehyde + H2O + NAD+ => D-glycerate + 2 H+ + NADH  (cytoplasm)
   Genes: ERR2221118.contigs.RAST.CDS.749 or ERR2221118.contigs.RAST.CDS.4313 or ERR2221118.contigs.RAST.CDS.1333

24. 6-phospho-beta-glucosidase, EC 3.2.1.86
   6-Phospho-beta-D-glucosyl-(1,4)-D-glucose + H2O => D-Glucose 6-phosphate + D-glucose  (cytoplasm)
   Genes: ERR2221118.contigs.RAST.CDS.1720 or ERR2221118.contigs.RAST.CDS.1235 or ERR2221118.contigs.RAST.CDS.1787 or ERR2221118.contigs.RAST.CDS.4658 or ERR2221118.contigs.RAST.CDS.5699 or ERR2221118.contigs.RAST.CDS.3860 or ERR2221118.contigs.RAST.CDS.3296
   MetaNetX MNXR93692

25. aldose 1-epimerase (glucose), reversible, EC 5.1.3.3
   beta D-glucose <=> D-glucose  (cytoplasm)
   Genes: ERR2221118.contigs.RAST.CDS.249
   MetaNetX MNXR93728

26. Hexokinase (D-Glucose:ATP), EC 2.7.1.1, 2.7.1.2
   ATP + D-glucose => ADP + D-Glucose 6-phosphate + H+  (cytoplasm)
   Genes: ERR2221118.contigs.RAST.CDS.1468 or ERR2221118.contigs.RAST.CDS.3377
   Rhea 17828; KEGG R00299; MetaNetX MNXR100612

27. Enolase, EC 4.2.1.11
   D-Glycerate 2-phosphate <=> H2O + Phosphoenolpyruvate  (cytoplasm)
   Genes: ERR2221118.contigs.RAST.CDS.4447
   Rhea 10167; KEGG R00658; MetaNetX MNXR97932

28. Pyruvate Kinase, EC 2.7.1.40
   ADP + H+ + Phosphoenolpyruvate => ATP + Pyruvate  (cytoplasm)
   Genes: ERR2221118.contigs.RAST.CDS.3428 or ERR2221118.contigs.RAST.CDS.2412
   Rhea 18160; KEGG R00200; MetaNetX MNXR103371

29. L-Lactate Dehydrogenase, EC 1.1.1.27
   L-lactate + NAD+ <=> H+ + NADH + Pyruvate  (cytoplasm)
   Genes: ERR2221118.contigs.RAST.CDS.4862 or ERR2221118.contigs.RAST.CDS.2099 or ERR2221118.contigs.RAST.CDS.3440
   Rhea 23447; KEGG R00703; MetaNetX MNXR101040

30. phosphoenolpyruvate synthase, EC 2.7.9.2
   ATP + H2O + Pyruvate => AMP + 2 H+ + Phosphoenolpyruvate + phosphate  (cytoplasm)
   Genes: ERR2221118.contigs.RAST.CDS.3459
   MetaNetX MNXR4414

31. fructose-1-phosphate kinase, EC 2.7.1.56
   ATP + D-Fructose 1-phosphate => ADP + D-Fructose 1,6-bisphosphate + H+  (cytoplasm)
   Genes: unknown gene and ERR2221118.contigs.RAST.CDS.4634
   MetaNetX MNXR2301

32. Glucose-1-phosphatase, irreversible
   D-Glucose 1-phosphate + H2O => D-glucose + phosphate  (cytoplasm)
   Genes: ERR2221118.contigs.RAST.CDS.3115

33. glucose-1-phosphate adenylyltransferase, EC 2.7.7.27
   ATP + D-Glucose 1-phosphate + H+ => ADP alpha-D-glucoside(2-) + Diphosphate  (cytoplasm)
   Genes: unknown gene and ERR2221118.contigs.RAST.CDS.1121
   MetaNetX MNXR33815

34. ATPD-glucose 6-phosphotransferase, EC 2.7.1.1
   ATP + beta D-glucose => ADP + beta-D-glucose 6-phosphate + H+  (cytoplasm)
   Genes: ERR2221118.contigs.RAST.CDS.3377 or ERR2221118.contigs.RAST.CDS.1468
   MetaNetX MNXR5673

35. Phosphofructokinase, EC 2.7.1.11
   ATP + D-Tagatose 6-phosphate => ADP + H+ + D-Tagatose 1,6-biphosphate  (cytoplasm)
   Genes: (unknown gene and ERR2221118.contigs.RAST.CDS.4634) or ERR2221118.contigs.RAST.CDS.1474 or ERR2221118.contigs.RAST.CDS.1397
   MetaNetX MNXR4173

Subsystem: Glycolysis/gluconeogenesis